Phenylalanine, tyrosine and tryptophan biosynthesis in Streptococcus vaginalis
Subsystem of 2748301.3 (emmamglass/ProbioticsAndWomensHealth), a genome-scale metabolic model of Streptococcus vaginalis. It holds 18 reactions and 20 genes.
The model file names no subsystems; reactions are grouped by the subsystem or pathway that their identifiers have in BiGG, VMH, KEGG or MetaCyc, so a group may be only a fragment of its pathway.
Identifiers like cap:CLDAP_13020 are KEGG genes, often of other species, which seem to stand in for this genome's matching genes.

- NADP + Shikimate <-> NADPH + H+ + 3-Dehydroshikimate in the cytosol. Shikimate 5-Dehydrogenase (EC 1.1.1.25, 1.1.1.282), encoded by cap:CLDAP_13020 or spei:EHW89_05870.
- 5-Dehydroquinate <-> H2O + 3-Dehydroshikimate in the cytosol. 3-DEHYDROQUINATE-DEHYDRATASE-RXN (EC 4.2.1.10), encoded by spei:EHW89_05875.
- Pretyrosine + H+ -> L-Phenylalanine + H2O + CO2 in the cytosol. L-Arogenate hydro-lyase (decarboxylating) (EC 4.2.1.51, 4.2.1.91), encoded by ful:C4N20_13790 or fcn:FN3523_0175 or spei:EHW89_05820 or yro:CH64_3411 or fva:FV113G1_16900.
- Oxaloacetate + Pretyrosine <-> L-Aspartate + Prephenate in the cytosol. L-arogenate:2-oxoglutarate aminotransferase (EC 2.6.1.57, 2.6.1.78), encoded by mdv:C5Q96_00430.
- Prephenate + NAD -> p-hydroxyphenylpyruvate + NADH + CO2 in the cytosol. Prephenate Dehydrogenase (EC 1.3.1.12), encoded by sanc:SANR_1380.
- H+ + Prephenate -> Phenylpyruvate + H2O + CO2 in the cytosol. Prephenate Dehydratase (EC 4.2.1.51, 4.2.1.91), encoded by ful:C4N20_13790 or fcn:FN3523_0175 or spei:EHW89_05820 or yro:CH64_3411 or fva:FV113G1_16900.
- Indoleglycerol phosphate <-> indol + Glyceraldehyde3-phosphate in the cytosol. (1S,2R)-1-C-(Indol-3-Yl)Glycerol 3-Phosphate D-Glyceraldehyde-3-Phosphate-Lyase (EC 4.1.2.8, 4.2.1.20), encoded by spei:EHW89_02110.
- L-Serine + indol -> L-Tryptophan + H2O in the cytosol. L-Serine hydro-lyase (adding indoleglycerol-phosphate) (EC 4.2.1.122, 4.2.1.20), encoded by spei:EHW89_02110.
- H2O + Phosphoenolpyruvate + D-Erythrose4-phosphate -> DAHP + Phosphate in the cytosol. Dahpsyn-Rxn.N (EC 2.5.1.54, 4.1.2.15), encoded by sanc:SANR_1660.
- DAHP -> Phosphate + 5-Dehydroquinate in the cytosol. 3-Dehydroquinate-Synthase-Rxn.D (EC 4.2.3.4), encoded by spei:EHW89_05865.
- ATP + Shikimate <-> ADP + H+ + 3-phosphoshikimate in the cytosol. ATP:shikimate 3-phosphotransferase (EC 2.7.1.71), encoded by sanc:SANR_1376.
- 3-phosphoshikimate + Phosphoenolpyruvate -> 5-O--1-Carboxyvinyl-3-phosphoshikimate + Phosphate in the cytosol. 3-Phosphoshikimate 1-Carboxyvinyltransferase (EC 2.5.1.19), encoded by spei:EHW89_05830.
- 5-O--1-Carboxyvinyl-3-phosphoshikimate -> Phosphate + Chorismate in the cytosol. Chorismate Synthase (EC 4.2.3.5), encoded by spei:EHW89_05860.
- Chorismate -> Prephenate in the cytosol. Chorismate Mutase (EC 5.4.99.5), encoded by sans:DK43_06280.
- L-Glutamine + Chorismate -> Pyruvate + L-Glutamate + H+ + Anthranilate in the cytosol. ANS (EC 4.1.3.27), encoded by bba:Bd0234.
- Anthranilate + PRPP -> N-5-phosphoribosyl-anthranilate + PPi + H+ in the cytosol. ANPRT (EC 2.4.2.18), encoded by daa:AKL17_1428.
- N-5-phosphoribosyl-anthranilate <-> 1-(2-carboxyphenylamino)-1-deoxyribulose 5-phosphate in the cytosol. Pra Isomerase (EC 5.3.1.24), encoded by llj:LG36_0914.
- NH3 + Chorismate -> H2O + Pyruvate + H+ + Anthranilate in the cytosol. Chorismate Pyruvate-Lyase (Amino-Accepting; Anthranilate-Forming) (EC 4.1.3.27), encoded by bba:Bd0234.